Phospholipid biosynthesis I

Organism: Oryza meyeriana var. granulata
Source: Plant Reactome R-OGR-1119402; GO: phospholipid biosynthetic process (GO:0008654)

Inferred computationally, by protein orthology, from the curated rice pathway; names of forms and residue numbers follow that pathway's proteins.

Parent pathway: Fatty acid and lipid metabolism

Steps, following the curated links (steps without a link are placed after those that make their inputs):

1. G3P from DHAP
Inputs: DHAP + H+ + NAD(P)H
Outputs: G3P + NAD(P)+
Location: cytosol
Where:
  DHAP = glycerone phosphate(2-)
  G3P = sn-glycerol 3-phosphate(2-)

2. DHAP from G3P
Inputs: G3P [chloroplast stroma] + NAD+ [chloroplast]
Outputs: DHAP [chloroplast] + NADH [chloroplast] + H+ [chloroplast]

3. G3P from DHAP
Inputs: H+ [chloroplast] + NADH [chloroplast] + DHAP [chloroplast]
Outputs: G3P [chloroplast stroma] + NAD+ [chloroplast]
Catalyst: Homologues of Glycerol-3-phosphate dehydrogenase [chloroplast stroma], glycerol-3-phosphate dehydrogenase [NAD(P)+] activity (EC 1.1.1.94)
Where:
  Homologues of Glycerol-3-phosphate dehydrogenase = any of GrLcomp92153_c0_seq5, GrLcomp92153_c0_seq4, GrLcomp97129_c0_seq10, GrLcomp97129_c0_seq9, GrLcomp92153_c0_seq8, GrLcomp97129_c0_seq5, GrLcomp97129_c0_seq6, GrLcomp97129_c0_seq3, GrLcomp97129_c0_seq12, GrLcomp92153_c0_seq3, GrLcomp92153_c0_seq7, GrLcomp97129_c0_seq1, GrLcomp97129_c0_seq13, GrLcomp97129_c0_seq4, GrLcomp97129_c0_seq8, GrLcomp92153_c0_seq1, GrLcomp92153_c0_seq2, GrLcomp97129_c0_seq11

4. Synthesis of 1-acyl-sn-glycerol-3-phosphate
Inputs: G3P + acyl-CoA
Outputs: 1-acyl LPA + CoA-SH
Location: cytosol
Catalyst: Homologues of Glycerol-3-phosphate-O-acyltransferase [endoplasmic reticulum membrane], glycerol-3-phosphate O-acyltransferase activity (EC 2.3.1.15)
Where:
  1-acyl LPA = 1-acyl-sn-glycerol 3-phosphate
  CoA-SH = coenzyme A(4-)
  Homologues of Glycerol-3-phosphate-O-acyltransferase = any of GrLcomp91362_c0_seq1, GrLcomp95698_c0_seq2, GrLcomp91362_c0_seq2, GrLcomp95698_c0_seq1

5. Synthesis of phosphatidic acid
Inputs: 1-acyl LPA + acyl-CoA
Outputs: PA + CoA-SH
Location: cytosol
Catalyst: Homologues of 1-acylglycerol-3-phosphate acyltransferase [endoplasmic reticulum membrane], 1-acylglycerol-3-phosphate O-acyltransferase activity (EC 2.3.1.51)
Where:
  PA = phosphatidate(2-)
  Homologues of 1-acylglycerol-3-phosphate acyltransferase = any of GrLcomp61966_c0_seq1, GrLcomp84069_c0_seq1
Followed by: step 6

6. CDP-DAG synthesis
Inputs: CTP [cytosol] + PA [cytosol]
Outputs: CDP-DAG [endoplasmic reticulum membrane] + PPi [cytosol]
Catalyst: Homologues of phosphatidate cytidylyltransferase [endoplasmic reticulum membrane], phosphatidate cytidylyltransferase activity (EC 2.7.7.41)
Where:
  CDP-DAG = CDP-diacylglycerol(2-)
  Homologues of phosphatidate cytidylyltransferase = any of GrLcomp99429_c0_seq1, GrLcomp99429_c0_seq2, GrLcomp83659_c0_seq1, GrLcomp83039_c0_seq1, GrLcomp78721_c0_seq1
Followed by: step 7

7. Synthesis of phosphatidylserine
Inputs: L-Ser [cytosol] + CDP-DAG [endoplasmic reticulum membrane]
Outputs: CMP [cytosol] + PS [endoplasmic reticulum membrane]
Catalyst: Homologues of CDP-DAG-serine O-phosphatidyltransferase [endoplasmic reticulum membrane], CDP-diacylglycerol-serine O-phosphatidyltransferase activity (EC 2.7.8.8)
Where:
  L-Ser = L-serine zwitterion
  CMP = cytidine 5'-monophosphate(2-)
  PS = 3-sn-phosphatidyl-L-serine
  Homologues of CDP-DAG-serine O-phosphatidyltransferase = any of GrLcomp51574_c0_seq1, GrLcomp92645_c0_seq2, GrLcomp92645_c0_seq1, GrLcomp3191095_c0_seq1, GrLcomp97578_c0_seq4, GrLcomp97578_c0_seq2, GrLcomp1316635_c0_seq1, GrLcomp97578_c0_seq1, GrLcomp2453062_c0_seq1

8. Decarboxylation of phosphatidylserine
Inputs: PS [mitochondrial inner membrane]
Outputs: PE [mitochondrial inner membrane] + CO2 [mitochondrial matrix]
Catalyst: Phosphatidylserine decarboxylase [mitochondrial inner membrane], phosphatidylserine decarboxylase activity (EC 4.1.1.65)
Where:
  PE = phosphatidylethanolamine zwitterion
  Phosphatidylserine decarboxylase = any of Homologues of Phosphatidylserine decarboxylase
  Homologues of Phosphatidylserine decarboxylase = any of GrLcomp97456_c0_seq1, GrLcomp77103_c0_seq1, GrLcomp97456_c0_seq2

9. Synthesis of 1-acyl-sn-glycerol-3-phosphate
Inputs: acyl-CoA [chloroplast stroma] + G3P [chloroplast stroma]
Outputs: 1-acyl-sn-glycerol-3-phosphate [chloroplast envelope] + CoA-SH [chloroplast stroma]
Catalyst: Homologues of Glycerol-3-phosphate-O-acyltransferase [chloroplast stroma], glycerol-3-phosphate O-acyltransferase activity (EC 2.3.1.15)

10. Synthesis of phosphatidic acid
Inputs: 1-acyl-sn-glycerol-3-phosphate [chloroplast envelope] + acyl-CoA [chloroplast stroma]
Outputs: PA [chloroplast envelope] + CoA-SH [chloroplast stroma]
Catalyst: Homologues of 1-acylglycerol-3-phosphate acyltransferase [chloroplast envelope], 1-acylglycerol-3-phosphate O-acyltransferase activity (EC 2.3.1.51)

11. DHAP from G3P
Inputs: G3P + NAD(P)+
Outputs: DHAP + H+ + NAD(P)H
Location: cytosol
Catalyst: Homologues of Glycerol-3-phosphate dehydrogenase, glycerol-3-phosphate dehydrogenase [NAD(P)+] activity (EC 1.1.1.94)

Participating genes (61): GrLcomp102105_c0_seq11, GrLcomp102105_c0_seq2, GrLcomp102105_c0_seq4, GrLcomp102105_c0_seq6, GrLcomp102105_c0_seq8, GrLcomp102105_c0_seq9, GrLcomp105090_c0_seq3, GrLcomp106168_c1_seq3, GrLcomp106168_c1_seq4, GrLcomp1316635_c0_seq1, GrLcomp2453062_c0_seq1, GrLcomp3191095_c0_seq1, GrLcomp51574_c0_seq1, GrLcomp61966_c0_seq1, GrLcomp77103_c0_seq1, GrLcomp77844_c0_seq1, GrLcomp77844_c0_seq3, GrLcomp78721_c0_seq1, GrLcomp81671_c0_seq1, GrLcomp83039_c0_seq1, GrLcomp83659_c0_seq1, GrLcomp84069_c0_seq1, GrLcomp87326_c0_seq1, GrLcomp87326_c0_seq2, GrLcomp87326_c0_seq3, GrLcomp91362_c0_seq1, GrLcomp91362_c0_seq2, GrLcomp92153_c0_seq1, GrLcomp92153_c0_seq2, GrLcomp92153_c0_seq3, GrLcomp92153_c0_seq4, GrLcomp92153_c0_seq5, GrLcomp92153_c0_seq7, GrLcomp92153_c0_seq8, GrLcomp92645_c0_seq1, GrLcomp92645_c0_seq2, GrLcomp94193_c0_seq2, GrLcomp94193_c0_seq4, GrLcomp94193_c0_seq6, GrLcomp95698_c0_seq1, GrLcomp95698_c0_seq2, GrLcomp97129_c0_seq1, GrLcomp97129_c0_seq10, GrLcomp97129_c0_seq11, GrLcomp97129_c0_seq12, GrLcomp97129_c0_seq13, GrLcomp97129_c0_seq3, GrLcomp97129_c0_seq4, GrLcomp97129_c0_seq5, GrLcomp97129_c0_seq6, GrLcomp97129_c0_seq8, GrLcomp97129_c0_seq9, GrLcomp97456_c0_seq1, GrLcomp97456_c0_seq2, GrLcomp97578_c0_seq1, GrLcomp97578_c0_seq2, GrLcomp97578_c0_seq4, GrLcomp99153_c0_seq1, GrLcomp99153_c0_seq2, GrLcomp99429_c0_seq1, GrLcomp99429_c0_seq2